# Photosynthesis > photophosphorylation > cytochrome b6/f complex > assembly > CCS cytochrome f/c6 maturation system (system II)

Organism: Solanum lycopersicum
Source: MapMan bin assignment (PLAZA 5.0)

Photosynthesis > photophosphorylation > cytochrome b6/f complex > assembly > CCS cytochrome f/c6 maturation system (system II) > assembly factor (CcsA) (3):
- Solyc08g022180.1
- Solyc11g021210.2
- Solyc00g500085.1

Photosynthesis > photophosphorylation > cytochrome b6/f complex > assembly > CCS cytochrome f/c6 maturation system (system II) > assembly factor (Ccs1/CcsB) (2):
LOC101262460, LOC101244041

Photosynthesis > photophosphorylation > cytochrome b6/f complex > assembly > CCS cytochrome f/c6 maturation system (system II) > assembly factor (Ccs5/CcdA) (2):
- LOC101268704 (cytochrome c-type biogenesis ccda-like chloroplastic protein)
- Solyc05g150137.1

Identifier: 1.1.2.9.2
Parent bin: Photosynthesis > photophosphorylation > cytochrome b6/f complex > assembly
Child terms with annotated genes: Photosynthesis > photophosphorylation > cytochrome b6/f complex > assembly > CCS cytochrome f/c6 maturation system (system II) > assembly factor (CcsA) (3); Photosynthesis > photophosphorylation > cytochrome b6/f complex > assembly > CCS cytochrome f/c6 maturation system (system II) > assembly factor (Ccs1/CcsB) (2); Photosynthesis > photophosphorylation > cytochrome b6/f complex > assembly > CCS cytochrome f/c6 maturation system (system II) > assembly factor (Ccs5/CcdA) (2)
